DNA damage response > DNA repair polymerase activities > DNA polymerase zeta heterodimer > catalytic subunit REV3
Lolium perenne, MapMan bin assignment (PLAZA 5.0)

Identifier: 14.2.6.1
Parent bin: DNA damage response > DNA repair polymerase activities > DNA polymerase zeta heterodimer

Genes assigned to this bin (1):
- V3.Lp_chr2_0G2650
